MapMan bin: Cell cycle organisation > cytokinesis > phragmoplast disassembly > NACK-PQR signalling pathway > microtubule-destabilizing kinesin (NACK)
Species: Saccharum spontaneum
Database: MapMan bin assignment (PLAZA 5.0)
Identifier: 13.4.4.1.1
Parent bin: Cell cycle organisation > cytokinesis > phragmoplast disassembly > NACK-PQR signalling pathway

Genes assigned to this bin (2):
- Sspon.08G0009450-2D
- Sspon.08G0009450-1A
